Organism: Litoreibacter meonggei. Proteins placed by automatic annotation (unreviewed entries).

Member: apolipoprotein N-acyltransferase (EC 2.3.1.269). Genes: lnt (BCF46_3038, A0A497VTA5), lnt (BCF46_3675, A0A497VUR8)
  N-terminal S-1,2-diacyl-sn-glyceryl-L-cysteinyl-[lipoprotein] + a glycerophospholipid = N-acyl-S-1,2-diacyl-sn-glyceryl-L-cysteinyl-[lipoprotein] + a 2-acyl-sn-glycero-3-phospholipid + H(+) [RHEA:48228]

Pathway: lipoprotein biosynthesis (N-acyl transfer) (protein modification) in Litoreibacter meonggei.
